Purine nucleoside salvage in Glomus cerebriforme

Class: Purine metabolism. Proteins placed by automatic annotation (unreviewed entries).

Member: purine-nucleoside phosphorylase (EC 2.4.2.1). Genes: C1645_731949 (A0A397TNI7)
  a purine D-ribonucleoside + phosphate = a purine nucleobase + alpha-D-ribose 1-phosphate [RHEA:19805]
